# Novobiocin biosynthesis - Alkalilimnicola ehrlichii
KEGG pathway aeh00401
Organism: Alkalilimnicola ehrlichii (Prokaryotes > Bacteria > other Gammaproteobacteria > Alkalilimnicola)
Projected from a reference pathway through KEGG orthologs, so not all of it need apply to this organism.
Class: Metabolism > Biosynthesis of other secondary metabolites

Reactions:
L-Tyrosine <=> 3-(4-Hydroxyphenyl)pyruvate. L-Tyrosine + 2-Oxoglutarate <=> 3-(4-Hydroxyphenyl)pyruvate + L-Glutamate (R00734, EC 2.6.1.1, 2.6.1.9). Catalysed by aspartate aminotransferase: Mlg_1087, Mlg_2554; histidinol-phosphate aminotransferase: Mlg_0927, Mlg_2214.
Prephenate => 3-(4-Hydroxyphenyl)pyruvate. Prephenate + NAD+ <=> 3-(4-Hydroxyphenyl)pyruvate + CO2 + NADH + H+ (R01728, EC 1.3.1.12). Catalysed by prephenate dehydrogenase: Mlg_0928.
